# Integrated stress response (ISR) signaling pathway - Candidatus Tenderia electrophaga
KEGG pathway tee04156
Organism: Candidatus Tenderia electrophaga (Prokaryotes > Bacteria > other Gammaproteobacteria > Tenderia)
The steps and any description are KEGG's general ones. This genome's genes are matched to them by orthology.
Class: Cellular Processes > Cell growth and death

## Genes
* Tel_04950: molecular chaperone HtpG [K04079]
* Tel_02665: tRNA-Met [K14230]
* Tel_07625: tRNA-Met [K14230]
* Tel_15220: tRNA-Met [K14230]
* dnaK (Tel_06190): Fe-S protein assembly chaperone HscA [K04043]
* groEL (Tel_02655): molecular chaperone GroEL [K04077; EC 5.6.1.7]
* groEL (Tel_06005): molecular chaperone GroEL [K04077; EC 5.6.1.7]
